Organism: Catenibacillus scindens. Proteins placed by automatic annotation (unreviewed entries).

Sub-pathway: L-asparagine from L-aspartate (ammonia route)
Step 1 of 1: aspartate--ammonia ligase (EC 6.3.1.1). Genes: asnA (HNP82_001369, A0A7W8HA49)
  L-aspartate + NH4(+) + ATP = L-asparagine + AMP + diphosphate + H(+) [RHEA:11372]

Pathway: L-asparagine biosynthesis (amino-acid biosynthesis) in Catenibacillus scindens.
